Phenylalanine metabolism in Franconibacter helveticus
Subsystem of 357240.5 (emmamglass/ProbioticsAndWomensHealth), a genome-scale metabolic model of Franconibacter helveticus. It holds 19 reactions and 32 genes.
The model file names no subsystems; reactions are grouped by the subsystem or pathway that their identifiers have in BiGG, VMH, KEGG or MetaCyc, so a group may be only a fragment of its pathway.
The model names genes by KEGG entries, such as cem:LH23_20545. These are probably homologs, not this organism's own genes.

reaction | equation | compartment | EC | gene rule | PMID
Phenylalanine Transaminase | Phenylpyruvate + L-Glutamate <-> L-Phenylalanine + 2-Oxoglutarate | cytosol | 2.6.1.1, 2.6.1.5, 2.6.1.57 | cem:LH23_20545 or ctu:CTU_37610 or mdv:C5Q96_00430 or cku:UL82_00420 or cui:AFK65_07095 | -
L-Phenylalanine Carboxy-Lyase (Phenylethylamine-Forming) | L-Phenylalanine + H+ -> Phenethylamine + CO2 | cytosol | 4.1.1.28, 4.1.1.53 | mag:amb2852 | -
Phenylpyruvate Dioxygenase | O2 + Phenylpyruvate -> 2-Hydroxyphenylacetate + CO2 | cytosol | 1.13.11.27 | bage:BADSM9389_37830 | -
trans-Cinnamate,NADH:oxygen oxidoreductase (2,3-hydroxylating) | (E)-Cinnamate + NADH + O2 + H+ -> cis-3-(3-Carboxyethenyl)-3,5-cyclohexadiene-1,2-diol + NAD | cytosol | 1.14.12.19 | rxy:Rxyl_2822 | -
2-phenylacetamide amidohydrolase | 2-Phenylacetamide + H2O + H+ <-> NH3 + PACT | cytosol | 3.5.1.4 | fri:FraEuI1c_4979 or lagg:B0E33_10030 or koc:AB185_32610 or vei:Veis_0353 | -
Phenylacetate-Coa Ligase | PACT + ATP + CoA -> Phenylacetyl-CoA + PPi + AMP + 2 H+ | cytosol | 6.2.1.30 | dalk:DSCA_28400 or dwd:DSCW_47150 or dov:DSCO28_35770 or dba:Dbac_1405 | -
Phenylacetyl-Coa:Oxygen Oxidoreductase (1,2-Epoxidizing) | NADPH + O2 + H+ + Phenylacetyl-CoA -> 2-(1,2-Epoxy-1,2-dihydrophenyl)acetyl-CoA + H2O + NADP | cytosol | 1.14.13.149 | fin:KQS_13760 or stri:C7M71_008160 or spon:HME9304_01568 or pcp:JM49_06250 | -
phenylacetyl-CoA:quinone oxidoreductase | 2 Chinone + H2O + Phenylacetyl-CoA <-> Phenylglyoxylyl-CoA + 2 Quinol | cytosol | 1.17.5.1 | tmz:Tmz1t_0200 | -
phenylglyoxylyl-CoA hydrolase | H2O + Phenylglyoxylyl-CoA -> Benzoylformate + CoA + H+ | cytosol | 3.1.2.25 | tmz:Tmz1t_0200 | -
N-Benzoylglycine amidohydrolase | Hippurate + H2O <-> Glycine + Benzoate | cytosol | 3.5.1.32 | bage:BADSM9389_38660 | -
Phenylpropanoate:NAD+ delta2-oxidoreductase | NADH + H+ + (E)-Cinnamate <-> Phenylpropanoate + NAD | cytosol | 1.3.1.31 | gsn:YC6258_02236 | -
3-phenylpropanoate,NADH:oxygen oxidoreductase (2,3-hydroxylating) | Phenylpropanoate + NADH + O2 + H+ -> cis-3-(3-carboxyethyl)-3,5-cyclohexadiene-1,2-diol + NAD | cytosol | 1.14.12.19 | rxy:Rxyl_2822 | -
Acetaldehyde Dehydrogenase (Acetylating) | NAD + CoA + Acetaldehyde <-> NADH + Acetyl-CoA + H+ | cytosol | 1.2.1.10 | cdm:AFK67_11045 | -
Succinyl-CoA:acetyl-CoA C-acyltransferase | Acetyl-CoA + Succinyl-CoA <-> 3-Oxoadipyl-CoA + CoA | cytosol | 2.3.1.-, 2.3.1.16, 2.3.1.174 | esa:ESA_00881 or csk:ES15_3646 or pge:LG71_16100 | -
3-Hydroxyadipyl-Coa Dehydrogenase | NAD + (3S)-3-Hydroxyadipyl-CoA <-> NADH + H+ + 3-Oxoadipyl-CoA | cytosol | 1.1.1.157, 1.1.1.35 | ahn:NCTC12129_01468 or cdm:AFK67_01535 | -
3-Hydroxy-3-(4-Hydroxy-3-Methoxyphenyl)Propionyl-Coa:Vanillin Lyase (Acetyl-Coa-Forming) | 4-Hydroxy-3-methoxyphenyl-beta-hydroxypropionyl-CoA <-> Acetyl-CoA + Vanillin | cytosol | 4.1.2.41 | rsv:Rsl_444 | -
2,3-Dehydroadipyl-Coa Hydratase | (3S)-3-Hydroxyadipyl-CoA <-> 5-Carboxy-2-pentenoyl-CoA + H2O | cytosol | 4.2.1.17 | dex:HWD60_13890 or ahn:NCTC12129_01468 or cdm:AFK67_01535 | -
trans-feruloyl-CoA hydro-lyase | Feruloyl-CoA + H2O <-> 4-Hydroxy-3-methoxyphenyl-beta-hydroxypropionyl-CoA | cytosol | 4.2.1.101 | rsv:Rsl_444 | -
2-oxopent-4-enoate hydratase | Oxopent-4-enoate + H2O <-> 4-Hydroxy-2-oxovalerate | cytosol | 4.2.1.80 | ebw:BWG_0239 | -